# Fluorobenzoate degradation - Planktothrix agardhii
KEGG pathway pagh00364
Organism: Planktothrix agardhii (Prokaryotes > Bacteria > Cyanobacteriota > Planktothrix)
Projected from a reference pathway through KEGG orthologs, so not all of it need apply to this organism.
Only part of this genome's gene assignments is listed here.
Class: Metabolism > Xenobiotics biodegradation and metabolism

[Reactions]
5-Fluoromuconolactone => 2-Maleylacetate. 5-Fluoromuconolactone + H2O <=> 2-Maleylacetate + Hydrofluoric acid (R08120, EC 3.1.1.45). Catalysed by carboxymethylenebutenolidase: NIES204_39210.
4-Fluoromuconolactone => 2-Maleylacetate. 4-Fluoromuconolactone + H2O <=> 2-Maleylacetate + Hydrofluoric acid (R08121, EC 3.1.1.45). Catalysed by carboxymethylenebutenolidase: NIES204_39210.
